Tryptophan metabolism - Clostridium thermosuccinogenes
KEGG pathway cthd00380
Organism: Clostridium thermosuccinogenes (Prokaryotes > Bacteria > Clostridia > Clostridium)
Derived from the reference map by orthology, which does not show that the pathway is active here.
Class: Metabolism > Amino acid metabolism

Reactions
- L-Formylkynurenine => L-Kynurenine. L-Formylkynurenine + H2O <=> Formate + L-Kynurenine (R01959, EC 3.5.1.9). Catalysed by arylformamidase: CDO33_05540, CDO33_00090.
- Formylanthranilate => Anthranilate. Formylanthranilate + H2O <=> Formate + Anthranilate (R00988, EC 3.5.1.9). Catalysed by arylformamidase: CDO33_05540, CDO33_00090.
- 5-Hydroxy-N-formylkynurenine => 5-Hydroxykynurenine. 5-Hydroxy-N-formylkynurenine + H2O <=> 5-Hydroxykynurenine + Formate (R04911, EC 3.5.1.9). Catalysed by arylformamidase: CDO33_05540, CDO33_00090.
